Patiriisocius sp. Uisw_047
==========================

Carbohydrate-active enzymes of this genome, by CAZy family (locus or protein name [GenBank protein]).
Taxonomy ID: 3230969
Lineage: cellular organisms; Bacteria; Pseudomonadati; FCB group; Bacteroidota/Chlorobiota group; Bacteroidota; Flavobacteriia; Flavobacteriales; Flavobacteriaceae; Patiriisocius; unclassified Patiriisocius
Glycoside Hydrolases (GH) in 18 proteins; GlycosylTransferases (GT) in 56 proteins; Carbohydrate Esterases (CE) in 3 proteins; Carbohydrate-Binding Modules (CBM) in 9 proteins

GH2 (1): ABXT71_04475 [XOK05066.1]
GH3 (2): ABXT71_00455 [XOK04302.1]; ABXT71_10065 [XOK03685.1]
GH5 (1): ABXT71_01920 [XOK04582.1]
GH16 (1): ABXT71_09410 [XOK03570.1]
GH17 (3): ABXT71_09300 [XOK03548.1]; ABXT71_09290 [XOK03546.1]; ABXT71_09305 [XOK03549.1]
GH20 (1): ABXT71_04470 [XOK05065.1]
GH23 (1): ABXT71_12060 [XOK04073.1]
GH23+CBM50+CBM50 (1): ABXT71_04185 [XOK05010.1]
GH30 (1): ABXT71_09295 [XOK03547.1]
GH73+CBM50 (1): ABXT71_05835 [XOK05320.1]
GH92 (1): ABXT71_02615 [XOK04711.1]
GH113 (1): ABXT71_01760 [XOK04553.1]
GH149 (1): ABXT71_09285 [XOK03545.1]
GH171 (1): ABXT71_07240 [XOK03171.1]
GT2 (27): ABXT71_08970 [XOK03484.1]; ABXT71_07565 [XOK03221.1]; ABXT71_09390 [XOK03566.1]; ABXT71_07170 [XOK03157.1]; ABXT71_07275 [XOK03178.1]; ABXT71_01780 [XOK04557.1]; ABXT71_07100 [XOK03144.1]; ABXT71_12735 [XOK04203.1]; ABXT71_04300 [XOK05033.1]; ABXT71_07085 [XOK03142.1]; ABXT71_11760 [XOK04014.1]; ABXT71_07265 [XOK03176.1]; ABXT71_07270 [XOK03177.1]; ABXT71_08330 [XOK03368.1]; ABXT71_01615 [XOK04525.1]; ABXT71_04260 [XOK05025.1]; ABXT71_01905 [XOK04579.1]; ABXT71_06845 [XOK03098.1]; ABXT71_07105 [XOK03145.1]; ABXT71_07165 [XOK03156.1]; ABXT71_02275 [XOK05469.1]; ABXT71_12105 [XOK04082.1]; ABXT71_01755 [XOK04552.1]; ABXT71_07095 [XOK05502.1]; ABXT71_01775 [XOK04556.1]; ABXT71_07090 [XOK03143.1]; ABXT71_02045 [XOK04604.1]
GT4 (12): ABXT71_07160 [XOK03155.1]; ABXT71_11590 [XOK03981.1]; ABXT71_07155 [XOK03154.1]; ABXT71_04280 [XOK05029.1]; ABXT71_07190 [XOK03161.1]; ABXT71_07080 [XOK03141.1]; ABXT71_11570 [XOK03977.1]; ABXT71_11110 [XOK03888.1]; ABXT71_07180 [XOK03159.1]; ABXT71_10070 (BshA) [XOK03686.1]; ABXT71_07285 [XOK03180.1]; ABXT71_07175 [XOK03158.1]
GT5 (1): ABXT71_04950 (fragment) [XOK05160.1]
GT9 (1): ABXT71_03760 [XOK04928.1]
GT9+GT2 (1): ABXT71_11090 [XOK03884.1]
GT19 (1): ABXT71_06080 (LpxB) [XOK05366.1]
GT28 (1): ABXT71_06590 (MurG) [XOK05498.1]
GT30 (1): ABXT71_05535 [XOK05264.1]
GT51 (1): ABXT71_03635 [XOK04905.1]
GT105 (1): ABXT71_09385 [XOK03565.1]
GT119 (2): ABXT71_06115 (RodA) [XOK05373.1]; ABXT71_06585 [XOK03050.1]
GTnc (6): ABXT71_07115 (fragment) [XOK03146.1]; ABXT71_07290 [XOK03181.1]; ABXT71_11915 [XOK04044.1]; ABXT71_01245 [XOK04455.1]; ABXT71_07625 [XOK03233.1]; ABXT71_01925 [XOK04583.1]
CE4 (1): ABXT71_02590 [XOK04706.1]
CE11 (1): ABXT71_10620 [XOK03795.1]
CE14 (1): ABXT71_08280 (Bshb1) [XOK03359.1]
CBM50 (1): ABXT71_10870 [XOK03842.1]
CBM50+CBM50+CBM50+CBM50 (1): ABXT71_08345 [XOK03371.1]
CBM102 (1): ABXT71_09280 (fragment) [XOK03544.1]
CBM102+CBM102 (2): ABXT71_09330 [XOK03554.1]; ABXT71_09320 [XOK03552.1]
CBM102+CBM102+CBM102+CBM102+CBM102+CBM102+CBM102+CBM102+CBM102 (1): ABXT71_09335 [XOK03555.1]
CBM103+GH16 (1): ABXT71_09325 [XOK03553.1]